Protein homeostasis > proteolysis > metallopeptidase activities > M8-class metalloprotease (Leishmanolysin)
Davidia involucrata, MapMan bin assignment (PLAZA 5.0)

Identifier: 19.4.5.2
Parent bin: Protein homeostasis > proteolysis > metallopeptidase activities

Genes assigned to this bin (2):
- Dinv36042
- Dinv39382
